One subsystem of EMBL GEMs Escherichia vulneris NBRC 102420, a genome-scale metabolic model of Escherichia vulneris NBRC 102420: 3 reactions.
The model file names no subsystems; reactions are grouped by the subsystem or pathway that their identifiers have in BiGG, VMH, KEGG or MetaCyc, so a group may be only a fragment of its pathway.

1. Betaine-aldehyde dehydrogenase, EC 1.2.1.8
   Betaine aldehyde + H2O + Nicotinamide adenine dinucleotide => Glycine betaine + 2 H+ + Nicotinamide adenine dinucleotide - reduced  (cytosol)

2. Betaine-homocysteine S-methyltransferase, EC 2.1.1.5
   Glycine betaine + L-Homocysteine => L-Methionine + N,N-Dimethylglycine  (cytosol)

3. DMGDH
   Flavin adenine dinucleotide oxidized + H2O + N,N-Dimethylglycine <=> Flavin adenine dinucleotide reduced + Formaldehyde + Sarcosine  (cytosol)

Subsystem: Glycine, serine and threonine metabolism